# Nucleotide excision repair - Xylanibacter ruminicola
KEGG pathway pru03420
Organism: Xylanibacter ruminicola (Prokaryotes > Bacteria > Bacteroidota > Xylanibacter)
Derived from the reference map by orthology, which does not show that the pathway is active here.
Class: Genetic Information Processing > Replication and repair

[Genes]
* mfd (PRU_1607): transcription-repair coupling factor [K03723; EC 5.6.2.4]
* uvrA_2 (PRU_1647): excinuclease ABC, A subunit [K03701]
* uvrA_1 (PRU_1453): excinuclease ABC, A subunit [K03701]
* uvrB (PRU_1356): excinuclease ABC, B subunit [K03702]
* uvrC (PRU_2479): excinuclease ABC, C subunit [K03703]
* PRU_0995: putative ATP-dependent DNA helicase PcrA [K03657; EC 5.6.2.4]
* polA (PRU_2485): DNA-directed DNA polymerase [K02335; EC 2.7.7.7]
* ligA (PRU_0567): DNA ligase (NAD(+)) [K01972; EC 6.5.1.2]
